A KEGG organism pathway
Organism: Sulfobacillus thermotolerans (Prokaryotes > Bacteria > Clostridia > Sulfobacillus)
Projected from a reference pathway through KEGG orthologs, so not all of it need apply to this organism.

[Genes]
- BXT84_02375: DNA-directed RNA polymerase subunit beta [K03043; EC 2.7.7.6]
- BXT84_02380: DNA-directed RNA polymerase subunit beta' [K03046; EC 2.7.7.6]
- BXT84_02555: DNA-directed RNA polymerase subunit alpha [K03040; EC 2.7.7.6]
- BXT84_11380: DNA-directed RNA polymerase subunit omega [K03060; EC 2.7.7.6]
- BXT84_01165: DNA-directed RNA polymerase subunit delta [K03048]

This pathway is RNA polymerase - Sulfobacillus thermotolerans.
KEGG pathway sthr03020
Class: Genetic Information Processing > Transcription
